L-methionine biosynthesis via de novo pathway in Neobacillus notoginsengisoli

Class: Amino-acid biosynthesis. Proteins placed by automatic annotation (unreviewed entries).

Sub-pathway: L-homoserine from L-aspartate
Step 1 of 3: aspartate kinase (EC 2.7.2.4). Genes: D1B31_16850 (A0A417YQ58), D1B31_10825 (A0A417YUH8)
  L-aspartate + ATP = 4-phospho-L-aspartate + ADP [RHEA:23776]
Step 2 of 3: aspartate-semialdehyde dehydrogenase (EC 1.2.1.11). Genes: asd (D1B31_16855, A0A417YQ62)
  L-aspartate 4-semialdehyde + phosphate + NADP(+) = 4-phospho-L-aspartate + NADPH + H(+) [RHEA:24284]
Step 3 of 3: homoserine dehydrogenase (EC 1.1.1.3). Genes: D1B31_02480 (A0A417Z056)
  L-homoserine + NADP(+) = L-aspartate 4-semialdehyde + NADPH + H(+) [RHEA:15761]

Sub-pathway: O-acetyl-L-homoserine from L-homoserine
Step 1 of 1: homoserine O-acetyltransferase (EC 2.3.1.31). Genes: metXA (D1B31_02485, A0A417Z1I7)
  L-homoserine + acetyl-CoA = O-acetyl-L-homoserine + CoA [RHEA:13701]
